EMBL GEMs Pseudomonas psychrotolerans PRS08 11306: Membrane Lipid Metabolism
Organism: Pseudomonas psychrotolerans PRS08 11306
50 reactions and 28 genes.
The model file names no subsystems; reactions are grouped by the subsystem or pathway that their identifiers have in BiGG, VMH, KEGG or MetaCyc, so a group may be only a fragment of its pathway.

1. Acyl-CoA dehydrogenase (butanoyl-CoA) (ACOAD1f), EC 1.3.99.3
   Butanoyl-CoA + FAD <=> Crotonoyl-CoA + FADH2  (cytosol)
   Genes: WP_058767153.1 or WP_058787236.1 or WP_074529140.1 or WP_074529141.1

2. 3-hydroxyacyl-CoA dehydratase (3-hydroxybutanoyl-CoA) (ECOAH1), EC 4.2.1.55
   (S)-3-Hydroxybutanoyl-CoA <=> Crotonoyl-CoA + H2O  (cytosol)
   Genes: WP_074527644.1 or WP_074528423.1

3. Acyl-CoA dehydrogenase (hexanoyl-CoA) (ACOAD2f), EC 1.3.99.3
   FAD + Hexanoyl-CoA (n-C6:0CoA) <=> FADH2 + Trans-Hex-2-enoyl-CoA  (cytosol)
   Genes: WP_058767153.1 or WP_058787236.1 or WP_074529140.1 or WP_074529141.1

4. 3-hydroxyacyl-CoA dehydratase (3-hydroxyhexanoyl-CoA) (ECOAH2), EC 4.2.1.74
   (S)-3-Hydroxyhexanoyl-CoA <=> H2O + Trans-Hex-2-enoyl-CoA  (cytosol)
   Genes: WP_074527644.1 or WP_074528423.1

5. Acyl-CoA dehydrogenase (octanoyl-CoA) (ACOAD3f), EC 1.3.99.3
   FAD + Octanoyl-CoA (n-C8:0CoA) <=> FADH2 + Trans-Oct-2-enoyl-CoA  (cytosol)
   Genes: WP_058787236.1 or WP_074529140.1 or WP_074529141.1

6. 3-hydroxyacyl-CoA dehydratase (3-hydroxyoctanoyl-CoA) (ECOAH3), EC 4.2.1.74
   (S)-3-Hydroxyoctanoyl-CoA <=> H2O + Trans-Oct-2-enoyl-CoA  (cytosol)
   Genes: WP_074527644.1 or WP_074528423.1

7. Acyl-CoA dehydrogenase (dodecanoyl-CoA) (ACOAD5f), EC 1.3.99.3
   Dodecanoyl-CoA (n-C12:0CoA) + FAD => Trans-Dodec-2-enoyl-CoA + FADH2  (cytosol)
   Genes: WP_058787236.1 or WP_074529140.1 or WP_074529141.1

8. 3-hydroxyacyl-CoA dehydratase (3-hydroxydodecanoyl-CoA) (ECOAH5), EC 4.2.1.74
   (S)-3-Hydroxydodecanoyl-CoA <=> Trans-Dodec-2-enoyl-CoA + H2O  (cytosol)
   Genes: WP_074527644.1 or WP_074528423.1

9. Acyl-CoA dehydrogenase (tetradecanoyl-CoA) (ACOAD6f), EC 1.3.99.3
   FAD + Tetradecanoyl-CoA (n-C14:0CoA) <=> FADH2 + Trans-Tetradec-2-enoyl-CoA  (cytosol)
   Genes: WP_058787236.1 or WP_074529140.1 or WP_074529141.1

10. 3-cis-2-trans-enoyl-CoA isomerase (CTECOAI6), EC 5.3.3.8
   Tetradecenoyl-CoA (n-C14:1CoA) <=> Trans-Tetradec-2-enoyl-CoA  (cytosol)
   Genes: WP_058777799.1

11. 3-hydroxyacyl-CoA dehydratase (3-hydroxytetradecanoyl-CoA) (ECOAH6), EC 4.2.1.74
   (S)-3-Hydroxytetradecanoyl-CoA <=> H2O + Trans-Tetradec-2-enoyl-CoA  (cytosol)
   Genes: WP_074527644.1 or WP_074528423.1

12. Acyl-CoA dehydrogenase (octadecanoyl-CoA) (ACOAD8f)
   FAD + Stearoyl-CoA (n-C18:0CoA) <=> FADH2 + Trans-Octadec-2-enoyl-CoA  (cytosol)
   Genes: WP_058787236.1 or WP_074529140.1 or WP_074529141.1

13. 3-cis-2-trans-enoyl-CoA isomerase (CTECOAI8), EC 5.3.3.8
   Octadecenoyl-CoA (n-C18:1CoA) <=> Trans-Octadec-2-enoyl-CoA  (cytosol)
   Genes: WP_058777799.1

14. 3-cis-2-trans-enoyl-CoA isomerase (CTECOAI7), EC 5.3.3.8
   Hexadecenoyl-CoA (n-C16:1CoA) <=> Trans-Hexadec-2-enoyl-CoA  (cytosol)
   Genes: WP_058777799.1

15. Acyl-CoA dehydrogenase (hexadecanoyl-CoA) (ACOAD7f), EC 1.3.99.3
   FAD + Palmitoyl-CoA (n-C16:0CoA) <=> FADH2 + Trans-Hexadec-2-enoyl-CoA  (cytosol)
   Genes: WP_058787236.1 or WP_074529140.1 or WP_074529141.1

16. 3-hydroxyacyl-CoA dehydratase (3-hydroxyhexadecanoyl-CoA) (ECOAH7), EC 4.2.1.74
   (S)-3-Hydroxyhexadecanoyl-CoA <=> H2O + Trans-Hexadec-2-enoyl-CoA  (cytosol)
   Genes: WP_074527644.1 or WP_074528423.1

17. Acetyl-CoA C-acetyltransferase (ACACT1r), EC 2.3.1.9
   2 Acetyl-CoA <=> Acetoacetyl-CoA + CoA  (cytosol)
   Genes: WP_074529071.1 or WP_074529687.1 or WP_074529691.1

18. 3-hydroxyacyl-CoA dehydrogenase (acetoacetyl-CoA) (HACD1), EC 1.1.1.35
   Acetoacetyl-CoA + H+ + NADH <=> (S)-3-Hydroxybutanoyl-CoA + NAD+  (cytosol)
   Genes: WP_074529695.1

19. 3-hydroxyacyl-CoA dehydrogenase (acetoacetyl-CoA) (HACD1i), EC 1.1.1.35
   (S)-3-Hydroxybutanoyl-CoA + NAD+ => Acetoacetyl-CoA + H+ + NADH  (cytosol)
   Genes: WP_058777799.1 or WP_074527642.1 or WP_074528423.1

20. 3-ketoacyl-CoA thiolase (KAT1), EC 2.3.1.9
   Acetoacetyl-CoA + CoA => 2 Acetyl-CoA  (cytosol)
   Genes: WP_074527643.1 or WP_074528422.1

21. Acetyl-CoA C-acyltransferase (butanoyl-CoA) (r) (ACACT2r), EC 2.3.1.9
   Acetyl-CoA + Butanoyl-CoA <=> 3-Oxohexanoyl-CoA + CoA  (cytosol)
   Genes: WP_074529071.1

22. 3-hydroxyacyl-CoA dehydrogenase (3-oxohexanoyl-CoA) (HACD2), EC 1.1.1.35
   3-Oxohexanoyl-CoA + H+ + NADH <=> (S)-3-Hydroxyhexanoyl-CoA + NAD+  (cytosol)
   Genes: WP_074529695.1

23. 3-hydroxyacyl-CoA dehydrogenase (3-oxohexanoyl-CoA) (HACD2i), EC 1.1.1.35
   (S)-3-Hydroxyhexanoyl-CoA + NAD+ => 3-Oxohexanoyl-CoA + H+ + NADH  (cytosol)
   Genes: WP_058777799.1 or WP_074527642.1 or WP_074528423.1

24. Acetyl-CoA C-acyltransferase (hexanoyl-CoA) (r) (ACACT3r), EC 2.3.1.9
   Acetyl-CoA + Hexanoyl-CoA (n-C6:0CoA) <=> 3-Oxooctanoyl-CoA + CoA  (cytosol)
   Genes: WP_074529071.1

25. 3-hydroxyacyl-CoA dehydrogenase (3-oxooctanoyl-CoA) (HACD3), EC 1.1.1.35
   3-Oxooctanoyl-CoA + H+ + NADH <=> (S)-3-Hydroxyoctanoyl-CoA + NAD+  (cytosol)
   Genes: WP_074529695.1

26. 3-hydroxyacyl-CoA dehydrogenase (3-oxooctanoyl-CoA) (HACD3i), EC 1.1.1.35
   (S)-3-Hydroxyoctanoyl-CoA + NAD+ => 3-Oxooctanoyl-CoA + H+ + NADH  (cytosol)
   Genes: WP_058777799.1 or WP_074527642.1 or WP_074528423.1

27. Acetyl-CoA C-acyltransferase (octanoyl-CoA) (r) (ACACT4r), EC 2.3.1.9
   Acetyl-CoA + Octanoyl-CoA (n-C8:0CoA) <=> 3-Oxodecanoyl-CoA + CoA  (cytosol)
   Genes: WP_074529071.1

28. 3-hydroxyacyl-CoA dehydrogenase (3-oxodecanoyl-CoA) (HACD4), EC 1.1.1.35
   3-Oxodecanoyl-CoA + H+ + NADH <=> (S)-3-Hydroxydecanoyl-CoA + NAD+  (cytosol)
   Genes: WP_074529695.1

29. 3-hydroxyacyl-CoA dehydratase (3-hydroxydecanoyl-CoA) (ECOAH4), EC 4.2.1.74
   (S)-3-Hydroxydecanoyl-CoA <=> Trans-Dec-2-enoyl-CoA + H2O  (cytosol)
   Genes: WP_074527644.1 or WP_074528423.1

30. Acyl-CoA dehydrogenase (decanoyl-CoA) (ACOAD4f), EC 1.3.99.3
   Decanoyl-CoA (n-C10:0CoA) + FAD <=> Trans-Dec-2-enoyl-CoA + FADH2  (cytosol)
   Genes: WP_058787236.1 or WP_074529140.1 or WP_074529141.1

31. 3-hydroxyacyl-CoA dehydrogenase (3-oxodecanoyl-CoA) (HACD4i), EC 1.1.1.35
   (S)-3-Hydroxydecanoyl-CoA + NAD+ => 3-Oxodecanoyl-CoA + H+ + NADH  (cytosol)
   Genes: WP_058777799.1 or WP_074527642.1 or WP_074528423.1

32. Acetyl-CoA C-acyltransferase (dodecanoyl-CoA) (r) (ACACT6r), EC 2.3.1.9
   Acetyl-CoA + Dodecanoyl-CoA (n-C12:0CoA) <=> 3-Oxotetradecanoyl-CoA + CoA  (cytosol)
   Genes: WP_074529071.1

33. 3-hydroxyacyl-CoA dehydrogenase (3-oxotetradecanoyl-CoA) (HACD6), EC 1.1.1.35
   3-Oxotetradecanoyl-CoA + H+ + NADH <=> (S)-3-Hydroxytetradecanoyl-CoA + NAD+  (cytosol)
   Genes: WP_074529695.1

34. 3-hydroxyacyl-CoA dehydrogenase (3-oxotetradecanoyl-CoA) (HACD6i), EC 1.1.1.35
   (S)-3-Hydroxytetradecanoyl-CoA + NAD+ => 3-Oxotetradecanoyl-CoA + H+ + NADH  (cytosol)
   Genes: WP_058777799.1 or WP_074527642.1 or WP_074528423.1

35. Acetyl-CoA C-acyltransferase (tetradecanoyl-CoA) (r) (ACACT7r), EC 2.3.1.9
   Acetyl-CoA + Tetradecanoyl-CoA (n-C14:0CoA) <=> 3-Oxohexadecanoyl-CoA + CoA  (cytosol)
   Genes: WP_074529071.1

36. 3-hydroxyacyl-CoA dehydrogenase (3-oxohexadecanoyl-CoA) (HACD7), EC 1.1.1.35
   3-Oxohexadecanoyl-CoA + H+ + NADH <=> (S)-3-Hydroxyhexadecanoyl-CoA + NAD+  (cytosol)
   Genes: WP_074529695.1

37. 3-hydroxyacyl-CoA dehydrogenase (3-oxohexadecanoyl-CoA) (HACD7i), EC 1.1.1.35
   (S)-3-Hydroxyhexadecanoyl-CoA + NAD+ => 3-Oxohexadecanoyl-CoA + H+ + NADH  (cytosol)
   Genes: WP_058777799.1 or WP_074527642.1 or WP_074528423.1

38. Acetyl-CoA acyltransferase (hexadecanoyl-CoA), (r) (ACACT8r)
   3-Oxooctadecanoyl-CoA + CoA <=> Acetyl-CoA + Palmitoyl-CoA (n-C16:0CoA)  (cytosol)
   Genes: WP_074529071.1

39. Acetyl-CoA carboxylase (ACCOAC), EC 6.4.1.2
   Acetyl-CoA + ATP + Bicarbonate => ADP + H+ + Malonyl-CoA + Phosphate  (cytosol)
   Genes: WP_058761995.1 and WP_058762562.1 and WP_058764986.1 and WP_058764988.1

40. Malonyl-CoA-ACP transacylase (MCOATA), EC 2.3.1.86
   Acyl carrier protein + Malonyl-CoA <=> CoA + Malonyl-[acyl-carrier protein]  (cytosol)
   Genes: WP_058768607.1 or WP_074527941.1 or (acpP [WP_007160597_1] and WP_074527941.1)

41. Beta-ketoacyl-ACP synthase (KAS14), EC 2.3.1.86
   Acetyl-ACP + H+ + Malonyl-[acyl-carrier protein] => Acyl carrier protein + Acetoacetyl-ACP + CO2  (cytosol)
   Genes: WP_058761547.1 or WP_058773520.1 or WP_074528669.1 or WP_074528671.1

42. Acetyl-CoA ACP transacylase (ACOATA), EC 2.3.1.86
   Acyl carrier protein + Acetyl-CoA <=> Acetyl-ACP + CoA  (cytosol)
   Genes: WP_058761547.1 or WP_058773520.1 or WP_074528669.1 or (acpP [WP_007160597_1] and WP_058773520.1)

43. Beta-ketoacyl-ACP synthase (2) (KAS15), EC 2.3.1.180
   Acetyl-CoA + H+ + Malonyl-[acyl-carrier protein] => Acetoacetyl-ACP + CO2 + CoA  (cytosol)
   Genes: WP_058773520.1 or WP_074528669.1

44. 3-hydroxy-myristoyl-ACP synthesis (KAS16)
   Dodecanoyl-ACP (n-C12:0ACP) + 2 H+ + Malonyl-[acyl-carrier protein] + NADPH => (R)-3-Hydroxytetradecanoyl-[acyl-carrier protein] + Acyl carrier protein + CO2 + NADP+  (cytosol)
   Genes: WP_074528671.1 and WP_074529773.1

45. Malonyl-ACP decarboxylase (MACPD), EC 4.1.1.87
   H+ + Malonyl-[acyl-carrier protein] => Acetyl-ACP + CO2  (cytosol)
   Genes: WP_058761547.1 or WP_058773520.1 or WP_074528669.1 or (WP_074527939.1 and WP_074527940.1)

46. Acetyl-CoA C-acyltransferase (decanoyl-CoA) (r) (ACACT5r), EC 2.3.1.9
   3-Oxododecanoyl-CoA + CoA => Acetyl-CoA + Decanoyl-CoA (n-C10:0CoA)  (cytosol)
   Genes: WP_074529071.1

47. 3-hydroxyacyl-CoA dehydrogenase (3-oxododecanoyl-CoA) (HACD5), EC 1.1.1.35
   3-Oxododecanoyl-CoA + H+ + NADH <=> (S)-3-Hydroxydodecanoyl-CoA + NAD+  (cytosol)
   Genes: WP_074529695.1

48. 3-hydroxyacyl-CoA dehydrogenase (3-oxododecanoyl-CoA) (HACD5i), EC 1.1.1.35
   (S)-3-Hydroxydodecanoyl-CoA + NAD+ => 3-Oxododecanoyl-CoA + H+ + NADH  (cytosol)
   Genes: WP_058777799.1 or WP_074527642.1 or WP_074528423.1

49. 3-hydroxyacyl-CoA dehydrogenase (3-oxooctadecanoyl-CoA), peroxisomal (HACD8), EC 1.1.1.35
   3-Oxooctadecanoyl-CoA + H+ + NADH <=> (S)-3-Hydroxyoctadecanoyl-CoA + NAD+  (cytosol)
   Genes: WP_074529695.1

50. 3-hydroxyacyl-CoA dehydrogenase (3-oxooctadecanoyl-CoA) (HACD8i), EC 1.1.1.35
   (S)-3-Hydroxyoctadecanoyl-CoA + NAD+ => 3-Oxooctadecanoyl-CoA + H+ + NADH  (cytosol)
   Genes: WP_058777799.1

Genes: WP_074529071.1, WP_074529687.1, WP_074529691.1, WP_058761995.1, WP_058762562.1, WP_058764986.1, WP_058764988.1, WP_058767153.1, WP_058787236.1, WP_074529140.1, WP_074529141.1, WP_058761547.1, WP_058773520.1, WP_074528669.1, acpP, WP_058777799.1, WP_074527644.1, WP_074528423.1, WP_074529695.1, WP_074527642.1, WP_074528671.1, WP_074529773.1, WP_074527643.1, WP_074528422.1, WP_074527939.1, WP_074527940.1, WP_058768607.1, WP_074527941.1